Pathway: Interleukin-10 signaling pathway
Species: Heterocephalus glaber
Database: Rat Genome Database Pathway Ontology annotations
Description: Interleukin-10 signaling is involved in various immunomodulatory functions. It promotes the release of immune mediators and antigen presentation, exerting important anti-inflammatory effects that may primarily characterize this family member. Signaling by Il-10 and the other members of the family activate the intracellular Jak-Stat cascade.
Identifier: PW:0000515
Parent terms: is a interleukin-10 family mediated signaling pathway
Evidence codes: ISO sequence orthology

Genes annotated directly (7):
- Il10 (interleukin 10): ISO PMID:15032600; ISO PMID:19428551
- Il10ra (interleukin 10 receptor subunit alpha): ISO PMID:19428551; ISO PMID:21115385
- Il10rb (interleukin 10 receptor subunit beta): ISO PMID:21115385
- Jak1 (Janus kinase 1): ISO PMID:21115385
- Stat1 (signal transducer and activator of transcription 1): ISO PMID:21115385
- Stat3 (signal transducer and activator of transcription 3): ISO PMID:19428551; ISO PMID:21115385
- Tyk2 (tyrosine kinase 2): ISO PMID:21115385
